A KEGG organism pathway
Organism: Mycobacterium shottsii (Prokaryotes > Bacteria > Actinomycetota > Mycobacterium)
Genes are placed on KEGG's reference pathway by orthology. The organism may not use every step.

Reactions
- Ubiquinone + NADH + H+ => Ubiquinol + NAD+. Ubiquinone + NADH + H+ + 4 H+ <=> Ubiquinol + NAD+ + 4 H+ (R11945, EC 7.1.1.2). Catalysed by NADH-quinone oxidoreductase subunit A: nuoA (MSHO_21560); NADH-quinone oxidoreductase subunit B: nuoB (MSHO_21550); NADH-quinone oxidoreductase subunit C: nuoC (MSHO_21540).

Compounds on the reference map, across all species
H2O; ATP; NAD+; NADH; Oxygen; ADP; Orthophosphate; Diphosphate; Succinate; H+; Fumarate; Triphosphate

The pathway described above: Oxidative phosphorylation - Mycobacterium shottsii
KEGG pathway msho00190
Class: Metabolism > Energy metabolism

Modules complete in this genome
- Succinate dehydrogenase, prokaryotes (M00149)
- Cytochrome bc1 complex respiratory unit (M00151)
- Cytochrome c oxidase, prokaryotes (M00155)
- F-type ATPase, prokaryotes and chloroplasts (M00157)
